L-lysine biosynthesis via DAP pathway in Amycolatopsis acidiphila

Class: Amino-acid biosynthesis. Proteins placed by automatic annotation (unreviewed entries).

Sub-pathway: (S)-tetrahydrodipicolinate from L-aspartate
Step 1 of 4: aspartate kinase (EC 2.7.2.4). Genes: FNH06_36220 (A0A557ZTT9)
  L-aspartate + ATP = 4-phospho-L-aspartate + ADP [RHEA:23776]
Step 2 of 4: aspartate-semialdehyde dehydrogenase (EC 1.2.1.11). Genes: asd (FNH06_36225, A0A557ZTQ7)
  L-aspartate 4-semialdehyde + phosphate + NADP(+) = 4-phospho-L-aspartate + NADPH + H(+) [RHEA:24284]
Step 3 of 4: 4-hydroxy-tetrahydrodipicolinate synthase (EC 4.3.3.7). Genes: dapA (FNH06_39070, A0A557ZNE6), dapA (FNH06_01330, A0A558APB9)
  L-aspartate 4-semialdehyde + pyruvate = (2S,4S)-4-hydroxy-2,3,4,5-tetrahydrodipicolinate + H2O + H(+) [RHEA:34171]
Step 4 of 4: 4-hydroxy-tetrahydrodipicolinate reductase (EC 1.17.1.8). Genes: dapB (FNH06_33445, A0A557ZY59)
  (S)-2,3,4,5-tetrahydrodipicolinate + NAD(+) + H2O = (2S,4S)-4-hydroxy-2,3,4,5-tetrahydrodipicolinate + NADH + H(+) [RHEA:35323]
  (S)-2,3,4,5-tetrahydrodipicolinate + NADP(+) + H2O = (2S,4S)-4-hydroxy-2,3,4,5-tetrahydrodipicolinate + NADPH + H(+) [RHEA:35331]

Sub-pathway: LL-2,6-diaminopimelate from (S)-tetrahydrodipicolinate (succinylase route)
Step 1 of 3: 2,3,4,5-tetrahydropyridine-2,6-dicarboxylate N-succinyltransferase (EC 2.3.1.117). Genes: dapD (FNH06_30255, A0A558A0G2)
  (S)-2,3,4,5-tetrahydrodipicolinate + succinyl-CoA + H2O = (S)-2-succinylamino-6-oxoheptanedioate + CoA [RHEA:17325]

Sub-pathway: DL-2,6-diaminopimelate from LL-2,6-diaminopimelate
Step 1 of 1: diaminopimelate epimerase (EC 5.1.1.7). Genes: dapF (FNH06_32620, A0A557ZYP8)
  (2S,6S)-2,6-diaminopimelate = meso-2,6-diaminopimelate [RHEA:15393]

Sub-pathway: L-lysine from DL-2,6-diaminopimelate
Step 1 of 1: diaminopimelate decarboxylase (EC 4.1.1.20). Genes: lysA (FNH06_20780, A0A558A836), lysA (FNH06_18700, A0A558A9X7)
  meso-2,6-diaminopimelate + H(+) = L-lysine + CO2 [RHEA:15101]
